# Cobalamin transport and metabolism - Aquipseudomonas alcaligenes
KEGG pathway palc04980
Organism: Aquipseudomonas alcaligenes (Prokaryotes > Bacteria > other Gammaproteobacteria > Aquipseudomonas)
The steps and any description are KEGG's general ones. This genome's genes are matched to them by orthology.
Only part of this genome's gene assignments is listed here.
Class: Organismal Systems > Digestive system

Interactions and regulation (reference wiring, genes placed by orthology)
Key: -> activation, -| inhibition, => induced expression, =| repressed expression, --- binding, -+- dissociation, ..> indirect effect, -/- lost interaction, ... state change.
A0T30_05925 [MMAB] -> Cob(II)alamin (binding/association)

Genes
A0T30_10885: methionine synthase [K00548; EC 2.1.1.13]
A0T30_05925: cobalamin adenosyltransferase [K00798; EC 2.5.1.17]
